A KEGG organism pathway
Organism: Roseburia rectibacter (Prokaryotes > Bacteria > Clostridia > Roseburia)
The steps and any description are KEGG's general ones. This genome's genes are matched to them by orthology.

[Reactions]
* UDP-glucose => UDP-glucuronate. UDP-glucose + H2O + 2 NAD+ <=> UDP-glucuronate + 2 NADH + 2 H+ (R00286, EC 1.1.1.22). Catalysed by UDPglucose 6-dehydrogenase: H8S51_004650.
* beta-D-Glucuronoside => D-Glucuronate. H2O + beta-D-Glucuronoside <=> D-Glucuronate + Alcohol (R01478, EC 3.2.1.31). Catalysed by beta-glucuronidase: uidA (H8S51_005515).
* L-Ribulose 5-phosphate <=> D-Xylulose 5-phosphate (R05850, EC 5.1.3.4). Catalysed by L-ribulose-5-phosphate 4-epimerase: H8S51_006670.

This pathway is Ascorbate and aldarate metabolism - Roseburia rectibacter.
KEGG pathway rrk00053
Class: Metabolism > Carbohydrate metabolism
